Organism: Allobosea vaviloviae. Proteins placed by automatic annotation (unreviewed entries).

Sub-pathway: (R)-pantoate from 3-methyl-2-oxobutanoate
Step 1 of 2: 3-methyl-2-oxobutanoate hydroxymethyltransferase (EC 2.1.2.11). Genes: panB (BHK69_17950, A0A1D7U3Z6)
  (6R)-5,10-methylene-5,6,7,8-tetrahydrofolate + 3-methyl-2-oxobutanoate + H2O = 2-dehydropantoate + (6S)-5,6,7,8-tetrahydrofolate [RHEA:11824]
Step 2 of 2: 2-dehydropantoate 2-reductase (EC 1.1.1.169). Genes: AE618_14715 (A0A0N1F3H3), AE618_17715 (A0A0N1F3Q2), AE618_09985 (A0A0N1F5B9), AE618_17070 (A0A0N1FCW0), BHK69_06120 (A0A1D7TYA7), BHK69_08385 (A0A1D7TZD0)
  (R)-pantoate + NADP(+) = 2-dehydropantoate + NADPH + H(+) [RHEA:16233]

Sub-pathway: (R)-pantothenate from (R)-pantoate and beta-alanine
Step 1 of 1: pantoate--beta-alanine ligase (AMP-forming) (EC 6.3.2.1). Genes: panC (AE618_09675, A0A0N1F6X7), panC (BHK69_22315, A0A1D7UBE5)
  (R)-pantoate + beta-alanine + ATP = (R)-pantothenate + AMP + diphosphate + H(+) [RHEA:10912]

Pathway: (R)-pantothenate biosynthesis (cofactor biosynthesis) in Allobosea vaviloviae.
